Cytoskeleton organisation > microtubular network > microtubule Tubulin heterodimer formation > gamma-Tubulin Ring Complex (gamma-TuRC)
Anthoceros agrestis, MapMan bin assignment (PLAZA 5.0)

Identifier: 20.1.2.1
Parent bin: Cytoskeleton organisation > microtubular network > microtubule Tubulin heterodimer formation
Child terms with annotated genes: Cytoskeleton organisation > microtubular network > microtubule Tubulin heterodimer formation > gamma-Tubulin Ring Complex (gamma-TuRC) > gamma tubulin component TUG1 (1); Cytoskeleton organisation > microtubular network > microtubule Tubulin heterodimer formation > gamma-Tubulin Ring Complex (gamma-TuRC) > component GCP2 (1); Cytoskeleton organisation > microtubular network > microtubule Tubulin heterodimer formation > gamma-Tubulin Ring Complex (gamma-TuRC) > component GCP3 (1); Cytoskeleton organisation > microtubular network > microtubule Tubulin heterodimer formation > gamma-Tubulin Ring Complex (gamma-TuRC) > component GCP4 (1); Cytoskeleton organisation > microtubular network > microtubule Tubulin heterodimer formation > gamma-Tubulin Ring Complex (gamma-TuRC) > component GCP5 (1); Cytoskeleton organisation > microtubular network > microtubule Tubulin heterodimer formation > gamma-Tubulin Ring Complex (gamma-TuRC) > component GCP6 (1); Cytoskeleton organisation > microtubular network > microtubule Tubulin heterodimer formation > gamma-Tubulin Ring Complex (gamma-TuRC) > regulatory component GCP-WD/NEDD1 (1)

Cytoskeleton organisation > microtubular network > microtubule Tubulin heterodimer formation > gamma-Tubulin Ring Complex (gamma-TuRC) > gamma tubulin component TUG1 (1):
- AagrBONN_evm.TU.Sc2ySwM_228.3904

Cytoskeleton organisation > microtubular network > microtubule Tubulin heterodimer formation > gamma-Tubulin Ring Complex (gamma-TuRC) > component GCP2 (1):
AagrBONN_evm.TU.Sc2ySwM_228.1094

Cytoskeleton organisation > microtubular network > microtubule Tubulin heterodimer formation > gamma-Tubulin Ring Complex (gamma-TuRC) > component GCP3 (1):
AagrBONN_evm.TU.Sc2ySwM_344.2102

Cytoskeleton organisation > microtubular network > microtubule Tubulin heterodimer formation > gamma-Tubulin Ring Complex (gamma-TuRC) > component GCP4 (1):
- AagrBONN_evm.TU.Sc2ySwM_117.410

Cytoskeleton organisation > microtubular network > microtubule Tubulin heterodimer formation > gamma-Tubulin Ring Complex (gamma-TuRC) > component GCP5 (1):
- AagrBONN_evm.TU.Sc2ySwM_344.3827

Cytoskeleton organisation > microtubular network > microtubule Tubulin heterodimer formation > gamma-Tubulin Ring Complex (gamma-TuRC) > component GCP6 (1):
- AagrBONN_evm.TU.Sc2ySwM_228.375

Cytoskeleton organisation > microtubular network > microtubule Tubulin heterodimer formation > gamma-Tubulin Ring Complex (gamma-TuRC) > regulatory component GCP-WD/NEDD1 (1):
- AagrBONN_evm.TU.Sc2ySwM_344.891
